UMP biosynthesis via de novo pathway in Chryseobacterium pennae

Class: Pyrimidine metabolism. Proteins placed by automatic annotation (unreviewed entries).

Sub-pathway: (S)-dihydroorotate from bicarbonate
Step 1 of 3: carbamoyl-phosphate synthase (glutamine-hydrolyzing) (EC 6.3.5.5); glutaminase (EC 3.5.1.2). Genes: carA (DRF65_18805, A0A3D9C4Q4)
  hydrogencarbonate + L-glutamine + 2 ATP + H2O = carbamoyl phosphate + L-glutamate + 2 ADP + phosphate + 2 H(+) [RHEA:18633]
  L-glutamine + H2O = L-glutamate + NH4(+) [RHEA:15889]
Step 1 of 3: carbamoyl-phosphate synthase (glutamine-hydrolyzing) (EC 6.3.5.5); carbamoyl-phosphate synthase (ammonia) (EC 6.3.4.16). Genes: carB (DRF65_18795, A0A3D9C4R9)
  hydrogencarbonate + L-glutamine + 2 ATP + H2O = carbamoyl phosphate + L-glutamate + 2 ADP + phosphate + 2 H(+) [RHEA:18633]
  hydrogencarbonate + NH4(+) + 2 ATP = carbamoyl phosphate + 2 ADP + phosphate + 2 H(+) [RHEA:18029]
Step 2 of 3: aspartate carbamoyltransferase (EC 2.1.3.2). Genes: pyrB (DRF65_18810, A0A3D9C5J7)
  carbamoyl phosphate + L-aspartate = N-carbamoyl-L-aspartate + phosphate + H(+) [RHEA:20013]

Sub-pathway: orotate from (S)-dihydroorotate (quinone route)
Step 1 of 1: dihydroorotate dehydrogenase (quinone) (EC 1.3.5.2). Genes: pyrD (DRF65_01400, A0A3D9CET1)
  (S)-dihydroorotate + a quinone = orotate + a quinol [RHEA:30187]

Sub-pathway: UMP from orotate
Step 1 of 2: orotate phosphoribosyltransferase (EC 2.4.2.10). Genes: pyrE (DRF65_26055, A0A3D9C118)
  orotidine 5'-phosphate + diphosphate = orotate + 5-phospho-alpha-D-ribose 1-diphosphate [RHEA:10380]
